Target: TSTD1
Organism: Homo sapiens
Evidence: text mining, prediction, high-throughput screens or automatic expansion of pathway diagrams; not curated as such by hand
Identifier: Q8NFU3
Protein name: Thiosulfate:glutathione sulfurtransferase

Text-mined or predicted regulation:
- Transcription factors without a cited paper, each regulates transcription of TSTD1: E2F4 [PAZAR, DoRothEA confidence D]; EGR1 [ENCODE-proximal]

Intercellular roles and location: intracellular